A KEGG organism pathway
Organism: Neisseria dumasiana (Prokaryotes > Bacteria > Betaproteobacteria > Neisseria)
Projected from a reference pathway through KEGG orthologs, so not all of it need apply to this organism.

## Genes
- nth (LVJ88_03260): endonuclease III [K10773; EC 3.2.2.-, 4.2.99.18]
- ung (LVJ88_03480): uracil-DNA glycosylase [K03648; EC 3.2.2.27]
- mutY (LVJ88_03405): A/G-specific adenine glycosylase [K03575; EC 3.2.2.31]
- mutM (LVJ88_05185): bifunctional DNA-formamidopyrimidine glycosylase/DNA-(apurinic or apyrimidinic site) lyase [K10563; EC 3.2.2.23, 4.2.99.18]
- LVJ88_08040: DNA-3-methyladenine glycosylase I [K01246; EC 3.2.2.20]
- LVJ88_10270: uracil-DNA glycosylase [K21929; EC 3.2.2.27]
- LVJ88_01490: exodeoxyribonuclease III [K01142; EC 3.1.11.2]
- xth (LVJ88_10305): exodeoxyribonuclease III [K01142; EC 3.1.11.2]
- polA (LVJ88_10755): DNA polymerase I [K02335; EC 2.7.7.7]
- recJ (LVJ88_03015): single-stranded-DNA-specific exonuclease RecJ [K07462; EC 3.1.-.-]
- ligA (LVJ88_04585): NAD-dependent DNA ligase LigA [K01972; EC 6.5.1.2]

This pathway is Base excision repair - Neisseria dumasiana.
KEGG pathway ndu03410
Class: Genetic Information Processing > Replication and repair
